MapMan bin: Chromatin organisation > post-translational histone modification > histone lysine methylation > class-V histone methyltransferase (Suvar)
Species: Secale cereale
Database: MapMan bin assignment (PLAZA 5.0)
Identifier: 12.3.3.6
Parent bin: Chromatin organisation > post-translational histone modification > histone lysine methylation

Genes assigned to this bin (7):
GWHGASIY032181, GWHGASIY010904, GWHGASIY032943, GWHGASIY010919, GWHGASIY012257, GWHGASIY016129, GWHGASIY039317
